Molybdopterin biosynthesis in Picosynechococcus sp. PCC 7002

Genome GCF_000019485.1 (Cyanobacteriota); 10 of 12 orthologous groups present.

- ModA, ABC-type molybdate transport system, periplasmic component (COG0725): SYNPCC7002_RS06850 (WP_159457026.1, 254 aa)
- ModB, ABC-type molybdate transport system, permease component (COG4149): SYNPCC7002_RS10415 (WP_012307694.1, 233 aa)
- MoaA, GTP 3',8-cyclase MoaA (COG2896; EC 4.1.99.22): SYNPCC7002_RS06805 (WP_012306980.1, 329 aa)
- MoaC, Molybdenum cofactor biosynthesis enzyme MoaC (COG0315; EC 4.6.1.17): SYNPCC7002_RS11360 (WP_012307889.1, 169 aa)
- MoaE, Molybdopterin synthase catalytic subunit MoaE (COG0314; EC 2.8.1.12): SYNPCC7002_RS08470 (WP_012307302.1, 152 aa)
- MoaD, Molybdopterin synthase sulfur carrier subunit MoaD (COG1977; EC 2.8.1.12): SYNPCC7002_RS01410 (WP_012305919.1, 91 aa), SYNPCC7002_RS12850 (WP_012308187.1, 85 aa)
- MobA, Molybdopterin-guanine dinucleotide biosynthesis protein A (COG0746; EC 2.7.7.77): SYNPCC7002_RS14105 (WP_012308441.1, 198 aa)
- ThiF, Molybdopterin biosynthesis adenylyltransferase (COG0476; EC 2.7.7.80): SYNPCC7002_RS01795 (WP_012305997.1, 391 aa)
- MoeA, Molybdopterin Mo-transferase (COG0303; EC 2.10.1.1): SYNPCC7002_RS03855 (WP_012306400.1, 403 aa)
- MoaB, Molybdopterin adenylyltransferase MoaB/MogA (COG0521; EC 2.7.7.75): SYNPCC7002_RS02810 (WP_012306196.1, 170 aa)
Not found in this genome: ModC (COG4148), MobB (COG1763)
